Vegetative structure development

Organism: Citrus sinensis
Source: Plant Reactome R-CSI-9031670; GO: developmental vegetative growth (GO:0080186)

Inferred computationally, by protein orthology, from the curated rice pathway; names of forms and residue numbers follow that pathway's proteins.

Part of: Growth and developmental processes
Sub-pathways:
- Root structure development

Genes (sub-pathways included) (77): orange1.1g001213m, orange1.1g002390m, orange1.1g002624m, orange1.1g002629m, orange1.1g002650m, orange1.1g002737m, orange1.1g003286m, orange1.1g003298m, orange1.1g003501m, orange1.1g003505m, orange1.1g003506m, orange1.1g004106m, orange1.1g004436m, orange1.1g004489m, orange1.1g004532m, orange1.1g006690m, orange1.1g007014m, orange1.1g007041m, orange1.1g007905m, orange1.1g007912m, orange1.1g007914m, orange1.1g007916m, orange1.1g008051m, orange1.1g008325m, orange1.1g008868m, orange1.1g008875m, orange1.1g008880m, orange1.1g008890m, orange1.1g009070m, orange1.1g009083m, orange1.1g009092m, orange1.1g009094m, orange1.1g011392m, orange1.1g011966m, orange1.1g012077m, orange1.1g012439m, orange1.1g012705m, orange1.1g013188m, orange1.1g013488m, orange1.1g013656m, orange1.1g013791m, orange1.1g013932m, orange1.1g014568m, orange1.1g014853m, orange1.1g017608m, orange1.1g017860m, orange1.1g017933m, orange1.1g017936m, orange1.1g018292m, orange1.1g018673m, orange1.1g019025m, orange1.1g019901m, orange1.1g020133m, orange1.1g020479m, orange1.1g020493m, orange1.1g021708m, orange1.1g022921m, orange1.1g023058m, orange1.1g023966m, orange1.1g025081m, orange1.1g025406m, orange1.1g025433m, orange1.1g026005m, orange1.1g026811m, orange1.1g026823m, orange1.1g027578m, orange1.1g027865m, orange1.1g028141m, orange1.1g029018m, orange1.1g030803m, orange1.1g031789m, orange1.1g035779m, orange1.1g041590m, orange1.1g042007m, orange1.1g042861m, orange1.1g043020m, orange1.1g048475m